S-adenosyl-L-methionine biosynthesis in Agromyces badenianii

Class: Amino-acid biosynthesis. Proteins placed by automatic annotation (unreviewed entries).

Sub-pathway: S-adenosyl-L-methionine from L-methionine
Step 1 of 1: methionine adenosyltransferase (EC 2.5.1.6). Genes: metK (DCE93_08090, A0A2S0WWF5)
  L-methionine + ATP + H2O = S-adenosyl-L-methionine + phosphate + diphosphate [RHEA:21080]
